Hydrogen sulfide biosynthesis in Devosia geojensis

Class: Sulfur metabolism. Proteins placed by automatic annotation (unreviewed entries).

Sub-pathway: sulfite from sulfate
Step 1 of 3: sulfate adenylyltransferase (EC 2.7.7.4). Genes: cysD (VE25_09565, A0A0F5FT43)
  sulfate + ATP + H(+) = adenosine 5'-phosphosulfate + diphosphate [RHEA:18133]
Step 1 of 3: sulfate adenylyltransferase (EC 2.7.7.4); adenylyl-sulfate kinase (EC 2.7.1.25). Genes: cysC (VE25_19035, A0A0F5FEI3), cysN (VE25_09560, A0A0F5FTZ1)
  sulfate + ATP + H(+) = adenosine 5'-phosphosulfate + diphosphate [RHEA:18133]
  adenosine 5'-phosphosulfate + ATP = 3'-phosphoadenylyl sulfate + ADP + H(+) [RHEA:24152]
